# Histidine metabolism - Polaribacter pectinis
KEGG pathway ppec00340
Organism: Polaribacter pectinis (Prokaryotes > Bacteria > Bacteroidota > Polaribacter)
Projected from a reference pathway through KEGG orthologs, so not all of it need apply to this organism.
Only part of this genome's gene assignments is listed here.
Class: Metabolism > Amino acid metabolism

Histidine biosynthesis, PRPP => histidine (module M00026, complete in this genome):
(1) 5-Phospho-alpha-D-ribose 1-diphosphate <=> 1-(5-Phospho-D-ribosyl)-ATP. 1-(5-Phospho-D-ribosyl)-ATP + Diphosphate <=> ATP + 5-Phospho-alpha-D-ribose 1-diphosphate (R01071, EC 2.4.2.17). Catalysed by ATP phosphoribosyltransferase: H9W90_04225.
(2) 1-(5-Phospho-D-ribosyl)-ATP => Phosphoribosyl-AMP. 1-(5-Phospho-D-ribosyl)-ATP + H2O <=> Phosphoribosyl-AMP + Diphosphate (R04035, EC 3.6.1.31). Catalysed by phosphoribosyl-AMP cyclohydrolase / phosphoribosyl-ATP pyrophosphohydrolase: H9W90_04265.
(3) Phosphoribosyl-AMP => 5-(5-Phospho-D-ribosylaminoformimino)-1-(5-phosphoribosyl)-imidazole-4-carboxamide. Phosphoribosyl-AMP + H2O <=> 5-(5-Phospho-D-ribosylaminoformimino)-1-(5-phosphoribosyl)-imidazole-4-carboxamide (R04037, EC 3.5.4.19). Catalysed by phosphoribosyl-AMP cyclohydrolase / phosphoribosyl-ATP pyrophosphohydrolase: H9W90_04265.
(4) 5-(5-Phospho-D-ribosylaminoformimino)-1-(5-phosphoribosyl)-imidazole-4-carboxamide <=> N-(5'-Phospho-D-1'-ribulosylformimino)-5-amino-1-(5''-phospho-D-ribosyl)-4-imidazolecarboxamide (R04640, EC 5.3.1.16). Catalysed by phosphoribosylformimino-5-aminoimidazole carboxamide ribotide isomerase: hisA (H9W90_04255).
(5) N-(5'-Phospho-D-1'-ribulosylformimino)-5-amino-1-(5''-phospho-D-ribosyl)-4-imidazolecarboxamide => D-erythro-1-(Imidazol-4-yl)glycerol 3-phosphate. N-(5'-Phospho-D-1'-ribulosylformimino)-5-amino-1-(5''-phospho-D-ribosyl)-4-imidazolecarboxamide + L-Glutamine <=> D-erythro-1-(Imidazol-4-yl)glycerol 3-phosphate + 1-(5'-Phosphoribosyl)-5-amino-4-imidazolecarboxamide + L-Glutamate (R04558, EC 4.3.2.10). Catalysed by imidazole glycerol-phosphate synthase subunit HisF: hisF (H9W90_04260); imidazole glycerol-phosphate synthase subunit HisH: hisH (H9W90_04245).
(6) D-erythro-1-(Imidazol-4-yl)glycerol 3-phosphate => 3-(Imidazol-4-yl)-2-oxopropyl phosphate. D-erythro-1-(Imidazol-4-yl)glycerol 3-phosphate <=> 3-(Imidazol-4-yl)-2-oxopropyl phosphate + H2O (R03457, EC 4.2.1.19). Catalysed by imidazoleglycerol-phosphate dehydratase / histidinol-phosphatase: hisB (H9W90_04240).
(7) 3-(Imidazol-4-yl)-2-oxopropyl phosphate <=> L-Histidinol phosphate. L-Histidinol phosphate + 2-Oxoglutarate <=> 3-(Imidazol-4-yl)-2-oxopropyl phosphate + L-Glutamate (R03243, EC 2.6.1.9). Catalysed by histidinol-phosphate aminotransferase: hisC (H9W90_04235).
(8) L-Histidinol phosphate => L-Histidinol. L-Histidinol phosphate + H2O <=> L-Histidinol + Orthophosphate (R03013, EC 3.1.3.15). Catalysed by imidazoleglycerol-phosphate dehydratase / histidinol-phosphatase: hisB.
(9) L-Histidinol => L-Histidinal. L-Histidinol + NAD+ <=> L-Histidinal + NADH + H+ (R03012, EC 1.1.1.23). Catalysed by histidinol dehydrogenase: hisD (H9W90_04230).
(10) L-Histidinal => L-Histidine. L-Histidinal + H2O + NAD+ <=> L-Histidine + NADH + H+ (R01163, EC 1.1.1.23). Catalysed by histidinol dehydrogenase: hisD.

Histidine degradation, histidine => N-formiminoglutamate => glutamate (module M00045, complete in this genome):
(1) L-Histidine => Urocanate. L-Histidine <=> Urocanate + Ammonia (R01168, EC 4.3.1.3). Catalysed by histidine ammonia-lyase: hutH (H9W90_02310).
(2) Urocanate => 4-Imidazolone-5-propanoate. 4-Imidazolone-5-propanoate <=> Urocanate + H2O (R02914, EC 4.2.1.49). Catalysed by urocanate hydratase: H9W90_00870.
(3) 4-Imidazolone-5-propanoate => N-Formimino-L-glutamate. 4-Imidazolone-5-propanoate + H2O <=> N-Formimino-L-glutamate (R02288, EC 3.5.2.7). Catalysed by imidazolonepropionase: H9W90_02985.
(4) N-Formimino-L-glutamate => N-Formyl-L-glutamate. Reaction R02286.
(5) N-Formyl-L-glutamate => L-Glutamate. Reaction R00525.
  Alternative to steps 4-5: N-Formimino-L-glutamate => L-Glutamate. N-Formimino-L-glutamate + H2O <=> L-Glutamate + Formamide (R02285, EC 3.5.3.8). Catalysed by formiminoglutamase: H9W90_09825. Alternatively: 5-Formiminotetrahydrofolate + L-Glutamate <=> Tetrahydrofolate + N-Formimino-L-glutamate (R02287, EC 2.1.2.5). Catalysed by glutamate formiminotransferase / 5-formyltetrahydrofolate cyclo-ligase: ftcD (H9W90_03765).

Further reactions:
  Imidazole-4-acetaldehyde => Imidazole-4-acetate. Imidazole-4-acetaldehyde + NAD+ + H2O <=> Imidazole-4-acetate + NADH + H+ (R04065, EC 1.2.1.3). Catalysed by aldehyde dehydrogenase (NAD+): H9W90_09280.

Modules complete in this genome:
  Histidine biosynthesis, PRPP => histidine (M00026)
  Histidine degradation, histidine => N-formiminoglutamate => glutamate (M00045)
